Pantothenate/CoA biosynthesis in Candidatus Fermentimicrarchaeum limneticum

Genome GCA_013426015.1 (Other_Archaea); 6 of 13 orthologous groups present.

- PanB, Ketopantoate hydroxymethyltransferase (COG0413; EC 2.1.2.11): Sv326_0480 (QLJ52655.1, 250 aa)
- PanE, Ketopantoate reductase (COG1893; EC 1.1.1.169): Sv326_0481 (QLJ52656.1, 283 aa)
- aPPS, Archaeal pantothenate synthetase (pantoate--beta-alanine ligase, ADP-forming) (COG1701; EC 6.3.2.44): Sv326_0969 (QLJ53144.1, 254 aa)
- CoaBC, Phosphopantothenoylcysteine synthetase (COG0452; EC 4.1.1.36;EC 6.3.2.5): Sv326_0943 (QLJ53118.1, 401 aa)
- CAB4, Phosphopantetheine adenylyltransferase (COG1019; EC 2.7.7.3): Sv326_0468 (QLJ52643.1, 329 aa)
- CoaE, Dephospho-CoA kinase (COG0237; EC 2.7.1.24): Sv326_0877 (QLJ53052.1, 183 aa)
Not found in this genome: PanD (COG0853), GadA (COG0076), PanC (COG0414), CoaA (COG1072), PanK (COG5146), PoK (COG1829), CoaD (COG0669)
